shisonin biosynthesis

Organism: Oryza punctata
Source: OpunctataCyc enzyme list, placed on PMN pathways by enzyme name (computationally predicted pathway/genome database)

Identifier: PWY-5284
Pathway class: Anthocyanin Biosynthesis
Expected taxonomic range: Magnoliopsida
Expected taxonomic range: Magnoliopsida
References: PMID 10066805, 11130659, 11809447, 12590125, 10845463, 12578391

Summary (from the reference record of this pathway):
General background: Acetylated anthocyanins have been identified in a wide variety of flowering plants contributing to the coloration of flowers [PMID 10066805] [PMID 10845463], UV protection and defense [PMID 11130659]. It has been found that anthocyanins exposed to UV irradiation are quite stable in neutral aqueous solutions supporting their biological role in blooming tissues under solar radiation. However, a change in pH or a decreasing number of molecular associations (e.g. acylation) causes the isomerization of the usually predominant E-isomers into their Z-configured counterparts which may affect their further conversion in the pathway. The color-stabilizing effect of acetylated anthocyanins has been investigated with regard to their possible usage as food colorants. Moreover, in dye-sensitized solar cells shisonin has been used as a coating pigment that contributes to light energy harvesting. Shisonin (this pathway), a mono-malonylated anthocyanin, has been found in high amounts in Labiatae. Together with the bi-malonylated anthocyanin salvianin (salvianin biosynthesis) shisonin constitutes a major flower pigment in that genus [PMID 11809447]. Both anthocyanins occur predominantly in different species, i.e. shisonin in Perilla [PMID 12590125] and salvianin in Salvia and share key enzymatic steps of their respective biosyntheses comprising glucosylation and aromatic and aliphatic acylation. About the pathway: Cyanidin 3-O-β-D-glucoside represents the starting compound that is 5-O-glucosylated [PMID 10066805] to yield cyanidin-3,5-diglucoside. The formation of shisonin, the precursor for the aliphatic acylation with malonyl-CoA to form malonylshisonin is carried out via 3-aromatic acylation with p-coumaric acid [PMID 10845463]. The exact biosynthetic route towards shisonin is still a matter of debate and the succession of 5-O-glucosylation and 3-O-acylation remains to be demonstrated. However, it has been experimentally verified that the involved enzymes, i.e. anthocyanin 5-O-glucosidase and anthocyanidin 3-aromatic acyltransferase, accept the various intermediates in both branches [PMID 10066805] Both enzymes, the 3-aromatic acyltransferase and the anthocyanin-5-O-glucoside-6'''-O-malonyltransferase [PMID 12578391] that produces malonylshisonin express high affinities towards both pelargonidin (salvianin biosynthesis) and cyanidin (shisonin biosynthesis) derived anthocyanidin intermediates forming the corresponding aromatic and aliphatic acylated compounds. Interestingly, metabolic profiling of two chemo-varietal forms of Perilla, a green and a red form, revealed that only the red form accumulates malonylshisonin. The occurrence of other primary and secondary metabolites had not been influenced indicating that specific genes encoding anthocyanin biosynthesis and regulatory proteins such as Myb and bHLH transcribtion factors account for the difference in anthocyanin production between those two anthocyanin-chemotypes of Perilla [PMID 12590125].

Reaction steps:
1. (E)-4-coumaroyl-CoA + cyanidin-3-O-β-D-glucoside => cyanidin 3-(p-coumaroyl)-glucoside + coenzyme A (EC 2.3.1.215; RXN-8204)
   enzyme: 4-coumaroyl-CoA:cyanidin-3-O-beta-D-glucoside-6''-O-acyltransferase, encoded by OPUNC04G24300
2. UDP-α-D-glucose + cyanidin 3-(p-coumaroyl)-glucoside => shisonin + UDP (EC 2.4.1; RXN-8205)
   no enzyme is linked to this step in the database
3. cyanidin-3-O-β-D-glucoside + UDP-α-D-glucose => cyanidin 3,5-di-O-β-D-glucoside + UDP (EC 2.4.1.298; RXN-8169)
   no enzyme is linked to this step in the database
4. (E)-4-coumaroyl-CoA + cyanidin 3,5-di-O-β-D-glucoside => shisonin + coenzyme A (EC 2.3.1; RXN-8170)
   enzyme: 4-coumaroyl-CoA:cyanidin-3,5-diglucoside-6''-O-acyltransferase, encoded by OPUNC04G24300
5. shisonin + malonyl-CoA => malonylshisonin + coenzyme A (EC 2.3.1.172; RXN-8171)
   no enzyme is linked to this step in the database
   follows step 2

Genes (1): OPUNC04G24300
